Organism: Tripterygium wilfordii
Source: MapMan bin assignment (PLAZA 5.0)

Genes assigned to this bin (1):
- TWI56G0894

MapMan bin: Phytohormone action > jasmonic acid > conjugation and degradation > SAM-dependent carboxyl methyltransferase
Identifier: 11.7.3.1
Parent bin: Phytohormone action > jasmonic acid > conjugation and degradation
